Amino acid metabolism > biosynthesis > glutamate family > histidine > imidazoleglycerol-phosphate synthase
Zea mays, MapMan bin assignment (PLAZA 5.0)

Identifier: 4.1.1.2.5
Parent bin: Amino acid metabolism > biosynthesis > glutamate family > histidine

Genes assigned to this bin (2):
- LOC100501537 (uncharacterized LOC100501537)
- Zm00001eb081410
